4-hydroxy-2(1H)-quinolone biosynthesis in Chlorella ohadii
Subsystem of Chlorella Ohadii GEM (fayazsoleymani/c_ohadii_GEM), a genome-scale metabolic model of Chlorella ohadii. It holds 3 reactions and 2 genes.

1. anthranilate synthase_chloroplast
   H+ + anthranilate + pyruvate + L-glutamate -> chorismate + L-glutamine  (chloroplast)
   Genes: KAI7843038.1

2. anthranilate synthase
   anthranilate + H+ + pyruvate + L-glutamate -> chorismate + L-glutamine  (cytoplasm)
   Genes: KAI7841008.1

3. anthranilate synthase, EC 4.1.3.27
   chorismate + L-glutamine -> anthranilate + H+ + pyruvate + L-glutamate  (cytoplasm)
   Genes: KAI7841008.1 and KAI7843038.1 Closed in the default model.